phosphatidylcholine biosynthesis II

Organism: Zea mays CML322
Source: MaizeGDB_E2P2_CML322 E2P2 pathway table (computationally predicted pathway/genome database)

Identifier: PWY4FS-2
Pathway class: Phosphatidylcholine Biosynthesis
Evidence in the reference record: experimental
References: PMID 11115895, 16666464, 16666397, 7998981

Summary (from the reference record of this pathway):
Phosphatidylcholine is one of the major constituents of membrane phospholipids (see superpathway of phospholipid biosynthesis II (plants)). The phosphatidylcholine biosynthetic pathways vary among different organisms. There are at least four alternative routes have been reported in plants. Two additional routes were reported in animals[PMID 438165] and bacteria[PMID 10858449]. 1) The Kennedy pathway (phosphatidylcholine biosynthesis I) depends on choline kinase and on the availability of choline. 2) The second pathway (depicted here) depends on three consecutive N-methylation steps that are carried out on phospho-bases, phosphoethanolamine, phospho-N-methylethanolamine, and phospho-N-dimethylethanolamine. 3) The third pathway (phosphatidylcholine biosynthesis III) depends on an initial N-methylation with phospho-base phosphoethanolamine, and followed by two downstream N-methylations on phosphatidyl-bases, phosphatidyl-N-methylethanolamine and phosphatidyl-N-dimethylethanolamine. In plants, phosphatidyl-N-methylethanolamine is believed to be derived from CDP-methylethanolamine, whereas in animals, it is a direct methylation product from phosphatidylethanolamine[PMID 438165]. 4) The forth pathway (phosphatidylcholine biosynthesis IV) depends on two N-methylations with phospho-base phosphoethanolamine and phospho-N-methylethanolamine, followed by a downstream N-methylation on phosphatidyl-base phosphatidyl-N-dimethylethanolamine. Radio tracer experiments with crude cell extracts suggested such a pathway in Lemna and carrot[PMID 16666464], but not in soybean. An Arabidopsis gene (AtNMT1) was isolated through functional complementation of a yeast mutant deficient in phosphatidylcholine. Assay of the AtNMT1 recombinant enzyme indicated that it catalyzes three sequential methylations of phosphoethanolamine to form phosphocholine[PMID 11115895].

Reaction steps:
1. S-adenosyl-L-methionine + O-phosphoethanolamine => H+ + S-adenosyl-L-homocysteine + N-methylethanolamine phosphate (EC 2.1.1.103; 2.1.1.103-RXN)
   enzyme: phosphoethanolamine N-methyltransferase, encoded by Zm00025ab047670, Zm00025ab049390, Zm00025ab112710, Zm00025ab141460, Zm00025ab153450, Zm00025ab161690, Zm00025ab230310, Zm00025ab232230, Zm00025ab305750, Zm00025ab354110, Zm00025ab358960, Zm00025ab368140, Zm00025ab374640, Zm00025ab381610
2. S-adenosyl-L-methionine + N-methylethanolamine phosphate => H+ + N-dimethylethanolamine phosphate + S-adenosyl-L-homocysteine (EC 2.1.1.103; RXN-5642)
   no enzyme is linked to this step in the database
3. S-adenosyl-L-methionine + N-dimethylethanolamine phosphate => H+ + phosphocholine + S-adenosyl-L-homocysteine (EC 2.1.1.103; RXN-5643)
   no enzyme is linked to this step in the database
4. H+ + phosphocholine + CTP => CDP-choline + diphosphate (EC 2.7.7.15; 2.7.7.15-RXN)
   enzyme: choline-phosphate cytidylyltransferase, encoded by Zm00025ab025960, Zm00025ab178270, Zm00025ab233110, Zm00025ab242200, Zm00025ab432190
5. a 1,2-diacyl-sn-glycerol + CDP-choline => a phosphatidylcholine + CMP + H+ (EC 2.7.8.2; RXN-5781)
   enzyme: diacylglycerol cholinephosphotransferase, encoded by Zm00025ab239130, Zm00025ab287910, Zm00025ab289810, Zm00025ab401340

Genes (23): Zm00025ab047670, Zm00025ab049390, Zm00025ab112710, Zm00025ab141460, Zm00025ab153450, Zm00025ab161690, Zm00025ab230310, Zm00025ab232230, Zm00025ab305750, Zm00025ab354110, Zm00025ab358960, Zm00025ab368140, Zm00025ab374640, Zm00025ab381610, Zm00025ab025960, Zm00025ab178270, Zm00025ab233110, Zm00025ab242200, Zm00025ab432190, Zm00025ab239130, Zm00025ab287910, Zm00025ab289810, Zm00025ab401340
